Dimethylallyl diphosphate biosynthesis in Lachnospira multipara

Class: Isoprenoid biosynthesis. Proteins placed by automatic annotation (unreviewed entries).

Sub-pathway: dimethylallyl diphosphate from (2E)-4-hydroxy-3-methylbutenyl diphosphate
Step 1 of 1: 4-hydroxy-3-methylbut-2-enyl diphosphate reductase (EC 1.17.7.4). Genes: ispH (SAMN05216537_10148, A0A1H5RKL1)
  isopentenyl diphosphate + 2 oxidized [2Fe-2S]-[ferredoxin] + H2O = (2E)-4-hydroxy-3-methylbut-2-enyl diphosphate + 2 reduced [2Fe-2S]-[ferredoxin] + 2 H(+) [RHEA:24488]
  dimethylallyl diphosphate + 2 oxidized [2Fe-2S]-[ferredoxin] + H2O = (2E)-4-hydroxy-3-methylbut-2-enyl diphosphate + 2 reduced [2Fe-2S]-[ferredoxin] + 2 H(+) [RHEA:24825]
